Pathway: Exopolysaccharide biosynthesis - Sinomicrobium kalidii
KEGG pathway sinh00543
Organism: Sinomicrobium kalidii (Prokaryotes > Bacteria > Bacteroidota > Sinomicrobium)
Projected from a reference pathway through KEGG orthologs, so not all of it need apply to this organism.
Only part of this genome's gene assignments is listed here.
Class: Metabolism > Glycan biosynthesis and metabolism

Genes:
* LS482_20485: serine O-acetyltransferase [K00640; EC 2.3.1.30]
